Pathway: Carbon fixation pathways in prokaryotes - Nostoc flagelliforme
KEGG pathway nfl00720
Organism: Nostoc flagelliforme (Prokaryotes > Bacteria > Cyanobacteriota > Nostoc)
Derived from the reference map by orthology, which does not show that the pathway is active here.
Class: Metabolism > Energy metabolism

[Reductive citrate cycle (Arnon-Buchanan cycle) (module M00173, partly present)]
1) Acetyl-CoA => Pyruvate. 2 Reduced ferredoxin + Acetyl-CoA + CO2 + 2 H+ <=> 2 Oxidized ferredoxin + Pyruvate + CoA (R01196, EC 1.2.7.1). Catalysed by pyruvate-ferredoxin/flavodoxin oxidoreductase: COO91_07557. Alternatively: Pyruvate + CoA + Oxidized flavodoxin <=> Acetyl-CoA + CO2 + Reduced flavodoxin (R10866, EC 1.2.8.1). Catalysed by pyruvate-ferredoxin/flavodoxin oxidoreductase: COO91_07557.
2) Pyruvate => Phosphoenolpyruvate. ATP + Pyruvate + H2O <=> AMP + Phosphoenolpyruvate + Orthophosphate (R00199, EC 2.7.9.2). Catalysed by pyruvate, water dikinase: COO91_00695, COO91_05361, COO91_07472.
3) Phosphoenolpyruvate => Oxaloacetate. Orthophosphate + Oxaloacetate <=> H2O + Phosphoenolpyruvate + CO2 (R00345, EC 4.1.1.31). Catalysed by phosphoenolpyruvate carboxylase: COO91_02470.
4) Oxaloacetate => (S)-Malate. (S)-Malate + NAD+ <=> Oxaloacetate + NADH + H+ (R00342, EC 1.1.1.37). Catalysed by malate dehydrogenase: COO91_04456.
5) (S)-Malate <=> Fumarate. Reaction R01082. No gene is listed for this step.
6) Fumarate <=> Succinate. Quinone + Succinate <=> Hydroquinone + Fumarate (R02164, EC 1.3.5.1). Catalysed by succinate dehydrogenase flavoprotein subunit: COO91_04673; succinate dehydrogenase iron-sulfur subunit: COO91_02875; succinate dehydrogenase cytochrome b subunit: COO91_06701.
7) Succinate => Succinyl-CoA. ATP + Succinate + CoA <=> ADP + Orthophosphate + Succinyl-CoA (R00405, EC 6.2.1.5). Catalysed by succinyl-CoA synthetase alpha subunit: COO91_00502; succinyl-CoA synthetase beta subunit: COO91_00503.
8) Succinyl-CoA => 2-Oxoglutarate. Reaction R01197. No gene is listed for this step.
9) 2-Oxoglutarate => Isocitrate. Isocitrate + NADP+ <=> 2-Oxoglutarate + CO2 + NADPH + H+ (R00267, EC 1.1.1.42). Catalysed by isocitrate dehydrogenase: COO91_02459.
10) Isocitrate => cis-Aconitate. Isocitrate <=> cis-Aconitate + H2O (R01900, EC 4.2.1.3). Catalysed by aconitate hydratase 2 / 2-methylisocitrate dehydratase: COO91_06234.
11) cis-Aconitate => Citrate. Citrate <=> cis-Aconitate + H2O (R01325, EC 4.2.1.3). Catalysed by aconitate hydratase 2 / 2-methylisocitrate dehydratase: COO91_06234.
12) Citrate => (3S)-Citryl-CoA. Reaction R01322. No gene is listed for this step.
13) (3S)-Citryl-CoA => Oxaloacetate + Acetyl-CoA. Reaction R00354. No gene is listed for this step.

[Further reactions]
- Acetyl-CoA => Malonyl-CoA. ATP + Acetyl-CoA + HCO3- <=> ADP + Orthophosphate + Malonyl-CoA (R00742, EC 6.4.1.2). Catalysed by acetyl-CoA carboxylase, biotin carboxylase subunit: COO91_02883; acetyl-CoA carboxylase carboxyl transferase subunit alpha: COO91_03202; acetyl-CoA carboxylase carboxyl transferase subunit beta: COO91_04707; acetyl-CoA carboxylase biotin carboxyl carrier protein: COO91_05464.
- Acetoacetyl-CoA => Acetyl-CoA. 2 Acetyl-CoA <=> CoA + Acetoacetyl-CoA (R00238, EC 2.3.1.9). Catalysed by acetyl-CoA C-acetyltransferase: COO91_02130.
- 10-Formyltetrahydrofolate => 5,10-Methenyltetrahydrofolate. 5,10-Methenyltetrahydrofolate + H2O <=> 10-Formyltetrahydrofolate + H+ (R01655, EC 3.5.4.9). Catalysed by methylenetetrahydrofolate dehydrogenase (NADP+) / methenyltetrahydrofolate cyclohydrolase: COO91_04113.
- 5,10-Methenyltetrahydrofolate => 5,10-Methylenetetrahydrofolate. 5,10-Methylenetetrahydrofolate + NADP+ <=> 5,10-Methenyltetrahydrofolate + NADPH (R01220, EC 1.5.1.5). Catalysed by methylenetetrahydrofolate dehydrogenase (NADP+) / methenyltetrahydrofolate cyclohydrolase: COO91_04113.
- 5,10-Methylenetetrahydrofolate => 5-Methyltetrahydrofolate. 5-Methyltetrahydrofolate + NAD+ <=> 5,10-Methylenetetrahydrofolate + NADH + H+ (R07168, EC 1.5.1.54). Catalysed by methylenetetrahydrofolate reductase (NADH): COO91_08952.
- Acetyl phosphate <=> Acetate. ATP + Acetate <=> ADP + Acetyl phosphate (R00315, EC 2.7.2.1). Catalysed by acetate kinase: COO91_03732.
- Acetate => Acetyl-CoA. ATP + Acetate + CoA <=> AMP + Diphosphate + Acetyl-CoA (R00235, EC 6.2.1.1). Catalysed by acetyl-CoA synthetase: COO91_07241.
